Organism: Hymenobacter arizonensis. Proteins placed by automatic annotation (unreviewed entries).

Member: acyl phosphate:glycerol-3-phosphate acyltransferase (EC 2.3.1.275). Genes: plsY (SAMN04515668_2340, A0A1I5YBB6)
  an acyl phosphate + sn-glycerol 3-phosphate = a 1-acyl-sn-glycero-3-phosphate + phosphate [RHEA:34075]
Member: phosphate acyltransferase (EC 2.3.1.274). Genes: plsX (SAMN04515668_0451, A0A1I5TF92)
  a fatty acyl-[ACP] + phosphate = an acyl phosphate + holo-[ACP] [RHEA:42292]

Pathway: phospholipid metabolism (lipid metabolism) in Hymenobacter arizonensis.
